Bacterial cellulose biosynthesis in Rhizobium metallidurans

Class: Glycan metabolism. Proteins placed by automatic annotation (unreviewed entries).

Member: cellulose synthase (UDP-forming) (EC 2.4.1.12). Genes: GGQ67_003011 (A0A7W6CQI4)
  [(1->4)-beta-D-glucosyl](n) + UDP-alpha-D-glucose = [(1->4)-beta-D-glucosyl](n+1) + UDP + H(+) [RHEA:19929]
Other members. Genes: GGQ67_003013 (A0A7W6CQG6)
